Porphyrin and chlorophyll metabolism in Schaalia turicensis
Subsystem of 131111.13 (emmamglass/Bacterial_Pathogens_GENRE_Database), a genome-scale metabolic model of Schaalia turicensis. It holds 22 reactions and 28 genes.
The model file names no subsystems; reactions are grouped by the subsystem or pathway that their identifiers have in BiGG, VMH, KEGG or MetaCyc, so a group may be only a fragment of its pathway.
Identifiers like fpra:CG447_11805 are KEGG genes, often of other species, which seem to stand in for this genome's matching genes.

- S-Adenosyl-L-methionine + Cobalt-precorrin 5B <=> S-Adenosyl-homocysteine + Cobalt-precorrin 6 + H+ in the cytosol. S-Adenosyl-L-Methionine:Cobalt-Precorrin-5B (C1)-Methyltransferase (EC 2.1.1.195), encoded by fpra:CG447_11805 or fpa:FPR_29210 or pth:PTH_0951.
- 2 S-Adenosyl-L-methionine + UroporphyrinogenIII <=> Precorrin 2 + 2 S-Adenosyl-homocysteine + H+ in the cytosol. Uroporphyrinogen Methyltransferase (EC 2.1.1.107), encoded by glu:F0M17_13460.
- UroporphyrinogenI + 4 H+ => CoproporphyrinogenI + 4 CO2 in the cytosol. RXN-10642 (EC 4.1.1.37), encoded by cez:CBP52_13375.
- Co2+ + Sirohydrochlorin <=> Cobalt-precorrin 2 + 2 H+ in the cytosol. Anaerobic Cobalt Chelatase (EC 4.99.1.3), encoded by kal:KALB_1452.
- Mg-Protoporphyrin IX 13-monomethyl ester + H2O + A <=> 13(1)-Hydroxy-Mg-protoporphyrin IX 13-monomethyl ester + AH2 in the cytosol. rxn11665, encoded by hch:HCH_02958 or cyj:Cyan7822_3999.
- 13(1)-Hydroxy-Mg-protoporphyrin IX 13-monomethyl ester + A <=> 13(1)-Oxo-Mg-protoporphyrin IX 13-monomethyl ester + AH2 in the cytosol. rxn11666, encoded by hch:HCH_02958 or cyj:Cyan7822_3999.
- 13(1)-Oxo-Mg-protoporphyrin IX 13-monomethyl ester + A <=> Divinylprotochlorophyllide + AH2 in the cytosol. rxn11667, encoded by hch:HCH_02958 or cyj:Cyan7822_3999.
- CoproporphyrinogenIII + 3 A <=> Coproporphyrin III + 3 AH2 in the cytosol. rxn11593, encoded by actc:CHIBA101_0175.
- Dimethylbenzimidazole + Nicotinate ribonucleotide <=> alpha-Ribazole 5'-phosphate + H+ + Niacin in the cytosol. CobT (EC 2.4.2.21), encoded by bpl:BURPS1106A_1037 or bpsa:BBU_1201.
- H2O + alpha-Ribazole 5'-phosphate => alpha-Ribazole + Phosphate in the cytosol. alpha-ribazole 5-phosphate phosphatase (EC 3.1.3.73), encoded by aym:YM304_18980.
- Protoporphyrin + Fe2+ <=> Heme + 2 H+ in the cytosol. FCLT (EC 4.99.1.1), encoded by actc:CHIBA101_0178 or amy:ADJ76_06785 or soo:FBF35_02515.
- UroporphyrinogenIII + 4 H+ => CoproporphyrinogenIII + 4 CO2 in the cytosol. Uroporphyrinogen Iii Decarboxylase (EC 4.1.1.37), encoded by cez:CBP52_13375.
- 2 S-Adenosyl-L-methionine + CoproporphyrinogenIII <=> 2 5'-Deoxyadenosine + 2 CO2 + 2 L-Methionine + ProtoporphyrinogenIX in the cytosol. Coproporphyrinogen-Iii:S-Adenosyl-L-Methionine Oxidoreductase(Decarboxylating) (EC 1.3.98.3, 1.3.99.22), encoded by sti:Sthe_2394.
- 2 ProtoporphyrinogenIX + 3 O2 <=> 6 H2O + 2 Protoporphyrin in the cytosol. Protoporphyrinogen Oxidase (Ppox) (EC 1.3.3.4), encoded by actc:CHIBA101_0175.
- Mg + H2O + ATP + Protoporphyrin <=> Mg-protoporphyrin IX + ADP + Phosphate + 3 H+ in the cytosol. Magnesium-protoporphyrin IX chelatase (EC 6.6.1.1), encoded by mka:MK0192 or tpr:Tpau_1700 or paut:Pdca_14000.
- ProtoporphyrinogenIX + 3 mql7 <=> Protoporphyrin + 3 Menaquinol in the cytosol. protoporphyrinogen IX:menaquinone oxidoreductase (EC 1.3.5.3), encoded by amy:ADJ76_03565.
- 4 Porphobilinogen + H2O => Hydroxymethylbilane + 4 NH3 in the cytosol. (4-[2-carboxyethyl]-3-[carboxymethyl]pyrrol-2-yl)methyltransferase (hydrolysing) (EC 2.5.1.61, 4.3.1.8), encoded by actc:CHIBA101_0174.
- Hydroxymethylbilane <=> H2O + UroporphyrinogenIII in the cytosol. Hydroxymethylbilane hydro-lyase(cyclizing) (EC 4.2.1.75), encoded by acry:AC20117_00500.
- L-Glutamyl-tRNA-Glu + NADPH + H+ <=> L-Glutamate1-semialdehyde + tRNA-Glu + NADP in the cytosol. L-Glutamate-Semialdehyde: Nadp+ Oxidoreductase(L-Glutamyl-Trna(Glu)-Forming) (EC 1.2.1.70), encoded by asla:NCTC11923_00425.
- L-Glutamate1-semialdehyde <=> 5-Aminolevulinate in the cytosol. (S)-4-Amino-5-oxopentanoate 4,5-aminomutase (EC 5.4.3.8), encoded by ckp:ckrop_1905 or air:NCTC12972_02066.
- 2 5-Aminolevulinate => 2 H2O + H+ + Porphobilinogen in the cytosol. 5-Aminolevulinate hydro-lyase(adding 5-aminolevulinate and (EC 4.2.1.24), encoded by soo:FBF35_00185.
- ATP + L-Glutamate + tRNA-Glu <=> PPi + AMP + H+ + L-Glutamyl-tRNA-Glu in the cytosol. Glutamate--Trna Ligase (EC 6.1.1.17, 6.1.1.24), encoded by amy:ADJ76_06970 or soo:FBF35_03765.

Genes: fpra:CG447_11805, fpa:FPR_29210, pth:PTH_0951, actc:CHIBA101_0178, amy:ADJ76_06785, soo:FBF35_02515, cez:CBP52_13375, glu:F0M17_13460, actc:CHIBA101_0174, asla:NCTC11923_00425, actc:CHIBA101_0175, kal:KALB_1452, soo:FBF35_00185, amy:ADJ76_06970, soo:FBF35_03765, ckp:ckrop_1905, air:NCTC12972_02066, acry:AC20117_00500, mka:MK0192, tpr:Tpau_1700, paut:Pdca_14000, sti:Sthe_2394, hch:HCH_02958, cyj:Cyan7822_3999, bpl:BURPS1106A_1037, bpsa:BBU_1201, aym:YM304_18980, amy:ADJ76_03565